A KEGG organism pathway
Organism: Bacterioplanes sanyensis (Prokaryotes > Bacteria > other Gammaproteobacteria > Bacterioplanes)
Genes are placed on KEGG's reference pathway by orthology. The organism may not use every step.

Reaction sequence 1:
(1) L-Aspartate => 4-Phospho-L-aspartate. ATP + L-Aspartate <=> ADP + 4-Phospho-L-aspartate (R00480, EC 2.7.2.4). Catalysed by aspartate kinase: CHH28_02320, CHH28_08845.
(2) 4-Phospho-L-aspartate => L-Aspartate 4-semialdehyde. L-Aspartate 4-semialdehyde + Orthophosphate + NADP+ <=> 4-Phospho-L-aspartate + NADPH + H+ (R02291, EC 1.2.1.11). Catalysed by aspartate-semialdehyde dehydrogenase: asd (CHH28_15100).
(3) L-Aspartate 4-semialdehyde => (2S,4S)-4-Hydroxy-2,3,4,5-tetrahydrodipicolinate. L-Aspartate 4-semialdehyde + Pyruvate <=> (2S,4S)-4-Hydroxy-2,3,4,5-tetrahydrodipicolinate + H2O (R10147, EC 4.3.3.7). Catalysed by 4-hydroxy-tetrahydrodipicolinate synthase: CHH28_12640.
(4) (2S,4S)-4-Hydroxy-2,3,4,5-tetrahydrodipicolinate => 2,3,4,5-Tetrahydrodipicolinate. 2,3,4,5-Tetrahydrodipicolinate + NAD+ + H2O <=> (2S,4S)-4-Hydroxy-2,3,4,5-tetrahydrodipicolinate + NADH + H+ (R04198, EC 1.17.1.8). Catalysed by 4-hydroxy-tetrahydrodipicolinate reductase: CHH28_00540. Alternatively: 2,3,4,5-Tetrahydrodipicolinate + NADP+ + H2O <=> (2S,4S)-4-Hydroxy-2,3,4,5-tetrahydrodipicolinate + NADPH + H+ (R04199, EC 1.17.1.8). Catalysed by 4-hydroxy-tetrahydrodipicolinate reductase: CHH28_00540.
(5) 2,3,4,5-Tetrahydrodipicolinate => N-Succinyl-2-L-amino-6-oxoheptanedioate. Succinyl-CoA + 2,3,4,5-Tetrahydrodipicolinate + H2O <=> CoA + N-Succinyl-2-L-amino-6-oxoheptanedioate (R04365, EC 2.3.1.117). Catalysed by 2,3,4,5-tetrahydropyridine-2,6-dicarboxylate N-succinyltransferase: dapD (CHH28_17955).
(6) N-Succinyl-2-L-amino-6-oxoheptanedioate <=> N-Succinyl-LL-2,6-diaminoheptanedioate. N-Succinyl-LL-2,6-diaminoheptanedioate + 2-Oxoglutarate <=> N-Succinyl-2-L-amino-6-oxoheptanedioate + L-Glutamate (R04475, EC 2.6.1.17). Catalysed by acetylornithine/N-succinyldiaminopimelate aminotransferase: CHH28_00710; N-succinyldiaminopimelate aminotransferase: CHH28_07250.
(7) N-Succinyl-LL-2,6-diaminoheptanedioate => LL-2,6-Diaminoheptanedioate. N-Succinyl-LL-2,6-diaminoheptanedioate + H2O <=> Succinate + LL-2,6-Diaminoheptanedioate (R02734, EC 3.5.1.18). Catalysed by succinyl-diaminopimelate desuccinylase: CHH28_16180.
(8) LL-2,6-Diaminoheptanedioate <=> meso-2,6-Diaminoheptanedioate (R02735, EC 5.1.1.7). Catalysed by diaminopimelate epimerase: CHH28_05455.
(9) meso-2,6-Diaminoheptanedioate => L-Lysine. meso-2,6-Diaminoheptanedioate <=> L-Lysine + CO2 (R00451, EC 4.1.1.20). Catalysed by diaminopimelate decarboxylase: CHH28_02855, lysA (CHH28_05460).

Further reactions:
meso-2,6-Diaminoheptanedioate => UDP-N-acetylmuramoyl-L-alanyl-gamma-D-glutamyl-meso-2,6-diaminopimelate. ATP + UDP-N-acetylmuramoyl-L-alanyl-D-glutamate + meso-2,6-Diaminoheptanedioate <=> ADP + Orthophosphate + UDP-N-acetylmuramoyl-L-alanyl-gamma-D-glutamyl-meso-2,6-diaminopimelate (R02788, EC 6.3.2.13). Catalysed by UDP-N-acetylmuramoyl-L-alanyl-D-glutamate--2,6-diaminopimelate ligase: CHH28_00330.
UDP-N-acetylmuramoyl-L-alanyl-gamma-D-glutamyl-meso-2,6-diaminopimelate => UDP-N-acetylmuramoyl-L-alanyl-D-glutamyl-6-carboxy-L-lysyl-D-alanyl-D-alanine. ATP + UDP-N-acetylmuramoyl-L-alanyl-gamma-D-glutamyl-meso-2,6-diaminopimelate + D-Alanyl-D-alanine <=> ADP + Orthophosphate + UDP-N-acetylmuramoyl-L-alanyl-D-glutamyl-6-carboxy-L-lysyl-D-alanyl-D-alanine (R04617, EC 6.3.2.10). Catalysed by UDP-N-acetylmuramoyl-tripeptide--D-alanyl-D-alanine ligase: CHH28_00325.
L-Homoserine <=> L-Aspartate 4-semialdehyde. L-Homoserine + NAD+ <=> L-Aspartate 4-semialdehyde + NADH + H+ (R01773, EC 1.1.1.3). Catalysed by homoserine dehydrogenase: CHH28_18110.
L-Homoserine <=> L-Aspartate 4-semialdehyde. L-Homoserine + NADP+ <=> L-Aspartate 4-semialdehyde + NADPH + H+ (R01775, EC 1.1.1.3). Catalysed by homoserine dehydrogenase: CHH28_18110.

Compounds on the reference map, across all species:
Acetyl-CoA; 2-Oxoglutarate; L-Lysine; L-Aspartate; L-Homoserine; 2-Oxoadipate; L-Aspartate 4-semialdehyde; N6-(L-1,3-Dicarboxypropyl)-L-lysine; LL-2,6-Diaminoheptanedioate; meso-2,6-Diaminoheptanedioate; L-2-Aminoadipate; (R)-2-Hydroxybutane-1,2,4-tricarboxylate; 4-Phospho-L-aspartate; L-2-Amino-6-oxoheptanedioate; 2,3,4,5-Tetrahydrodipicolinate; (Z)-But-1-ene-1,2,4-tricarboxylate; L-2-Aminoadipate 6-semialdehyde; N6-Acetyl-LL-2,6-diaminoheptanedioate; N-Succinyl-LL-2,6-diaminoheptanedioate; N-Succinyl-2-L-amino-6-oxoheptanedioate; UDP-N-acetylmuramoyl-L-alanyl-gamma-D-glutamyl-meso-2,6-diaminopimelate; UDP-N-acetylmuramoyl-L-alanyl-D-glutamyl-6-carboxy-L-lysyl-D-alanyl-D-alanine; alpha-Aminoadipoyl-S-acyl enzyme; N-Acetyl-L-2-amino-6-oxopimelate; L-2-Aminoadipate adenylate; Homoisocitrate; L-Pyrrolysine; LysW-gamma-L-alpha-aminoadipate; LysW-gamma-L-alpha-aminoadipyl 6-phosphate; LysW-gamma-L-alpha-aminoadipate 6-semialdehyde; LysW-gamma-L-lysine; (2S,4S)-4-Hydroxy-2,3,4,5-tetrahydrodipicolinate; (2R,3R)-3-Methylornithine; (2R,3R)-3-Methylornithinyl-N6-lysine; (2R,3R)-3-Methylglutamyl-5-semialdehyde-N6-lysine

This pathway is Lysine biosynthesis - Bacterioplanes sanyensis.
KEGG pathway bsan00300
Class: Metabolism > Amino acid metabolism

Modules complete in this genome:
Lysine biosynthesis, succinyl-DAP pathway, aspartate => lysine (M00016)

Related pathways:
Glycolysis / Gluconeogenesis; Citrate cycle (TCA cycle); Alanine, aspartate and glutamate metabolism; Glycine, serine and threonine metabolism; Lysine degradation; Peptidoglycan biosynthesis; Pyruvate metabolism
